# Fatty acid biosynthesis - Acidiferrobacter sp. SPIII_3
KEGG pathway acii00061
Organism: Acidiferrobacter sp. SPIII_3 (Prokaryotes > Bacteria > other Gammaproteobacteria > Acidiferrobacter)
Genes are placed on KEGG's reference pathway by orthology. The organism may not use every step.
Class: Metabolism > Lipid metabolism

[Fatty acid biosynthesis, elongation (module M00083, complete in this genome)]
1) Acetyl-[acyl-carrier protein] + Malonyl-[acyl-carrier protein] => Acetoacetyl-[acp]. Acetyl-[acyl-carrier protein] + Malonyl-[acyl-carrier protein] <=> Acetoacetyl-[acp] + CO2 + Acyl-carrier protein (R04355, EC 2.3.1.179, 2.3.1.41). Catalysed by 3-oxoacyl-[acyl-carrier-protein] synthase I: C4901_07755; 3-oxoacyl-[acyl-carrier-protein] synthase II: fabF (C4901_08845).
2) Acetoacetyl-[acp] <=> (3R)-3-Hydroxybutanoyl-[acyl-carrier protein]. (3R)-3-Hydroxybutanoyl-[acyl-carrier protein] + NADP+ <=> Acetoacetyl-[acp] + NADPH + H+ (R04533, EC 1.1.1.100). Catalysed by 3-oxoacyl-[acyl-carrier protein] reductase: C4901_00600, fabG (C4901_08835).
3) (3R)-3-Hydroxybutanoyl-[acyl-carrier protein] <=> But-2-enoyl-[acyl-carrier protein]. (3R)-3-Hydroxybutanoyl-[acyl-carrier protein] <=> But-2-enoyl-[acyl-carrier protein] + H2O (R04428, EC 4.2.1.59). Catalysed by 3-hydroxyacyl-[acyl-carrier-protein] dehydratase: fabZ (C4901_10385).
4) But-2-enoyl-[acyl-carrier protein] <=> Butyryl-[acp]. Butyryl-[acp] + NAD+ <=> But-2-enoyl-[acyl-carrier protein] + NADH + H+ (R04429, EC 1.3.1.9). Catalysed by enoyl-[acyl-carrier protein] reductase I: C4901_05820. Alternatively: Butyryl-[acp] + NADP+ <=> But-2-enoyl-[acyl-carrier protein] + NADPH + H+ (R04430, EC 1.3.1.10). Catalysed by enoyl-[acyl-carrier protein] reductase I: C4901_05820.
5) Butyryl-[acp] + Malonyl-[acyl-carrier protein] => 3-Oxohexanoyl-[acp]. Butyryl-[acp] + Malonyl-[acyl-carrier protein] <=> 3-Oxohexanoyl-[acp] + CO2 + Acyl-carrier protein (R04952, EC 2.3.1.179, 2.3.1.41). Catalysed by 3-oxoacyl-[acyl-carrier-protein] synthase I: C4901_07755; 3-oxoacyl-[acyl-carrier-protein] synthase II: fabF.
6) 3-Oxohexanoyl-[acp] <=> (3R)-3-Hydroxyhexanoyl-[acyl-carrier protein]. (3R)-3-Hydroxyhexanoyl-[acyl-carrier protein] + NADP+ <=> 3-Oxohexanoyl-[acp] + NADPH + H+ (R04953, EC 1.1.1.100). Catalysed by 3-oxoacyl-[acyl-carrier protein] reductase: C4901_00600, fabG.
7) (3R)-3-Hydroxyhexanoyl-[acyl-carrier protein] <=> trans-Hex-2-enoyl-[acp]. (3R)-3-Hydroxyhexanoyl-[acyl-carrier protein] <=> trans-Hex-2-enoyl-[acp] + H2O (R04954, EC 4.2.1.59). Catalysed by 3-hydroxyacyl-[acyl-carrier-protein] dehydratase: fabZ.
8) trans-Hex-2-enoyl-[acp] <=> Hexanoyl-[acp]. Hexanoyl-[acp] + NAD+ <=> trans-Hex-2-enoyl-[acp] + NADH + H+ (R04955, EC 1.3.1.9). Catalysed by enoyl-[acyl-carrier protein] reductase I: C4901_05820. Alternatively: Hexanoyl-[acp] + NADP+ <=> trans-Hex-2-enoyl-[acp] + NADPH + H+ (R04956, EC 1.3.1.10). Catalysed by enoyl-[acyl-carrier protein] reductase I: C4901_05820.
9) Hexanoyl-[acp] + Malonyl-[acyl-carrier protein] => 3-Oxooctanoyl-[acp]. Hexanoyl-[acp] + Malonyl-[acyl-carrier protein] <=> 3-Oxooctanoyl-[acp] + CO2 + Acyl-carrier protein (R04957, EC 2.3.1.179, 2.3.1.41). Catalysed by 3-oxoacyl-[acyl-carrier-protein] synthase I: C4901_07755; 3-oxoacyl-[acyl-carrier-protein] synthase II: fabF.
10) 3-Oxooctanoyl-[acp] <=> (3R)-3-Hydroxyoctanoyl-[acyl-carrier protein]. (3R)-3-Hydroxyoctanoyl-[acyl-carrier protein] + NADP+ <=> 3-Oxooctanoyl-[acp] + NADPH + H+ (R04536, EC 1.1.1.100). Catalysed by 3-oxoacyl-[acyl-carrier protein] reductase: C4901_00600, fabG.
11) (3R)-3-Hydroxyoctanoyl-[acyl-carrier protein] <=> trans-Oct-2-enoyl-[acp]. (3R)-3-Hydroxyoctanoyl-[acyl-carrier protein] <=> trans-Oct-2-enoyl-[acp] + H2O (R04537, EC 4.2.1.59). Catalysed by 3-hydroxyacyl-[acyl-carrier-protein] dehydratase: fabZ.
12) trans-Oct-2-enoyl-[acp] <=> Octanoyl-[acp]. Octanoyl-[acp] + NAD+ <=> trans-Oct-2-enoyl-[acp] + NADH + H+ (R04958, EC 1.3.1.9). Catalysed by enoyl-[acyl-carrier protein] reductase I: C4901_05820. Alternatively: Octanoyl-[acp] + NADP+ <=> trans-Oct-2-enoyl-[acp] + NADPH + H+ (R04959, EC 1.3.1.10). Catalysed by enoyl-[acyl-carrier protein] reductase I: C4901_05820.
13) Octanoyl-[acp] + Malonyl-[acyl-carrier protein] => 3-Oxodecanoyl-[acp]. Octanoyl-[acp] + Malonyl-[acyl-carrier protein] <=> 3-Oxodecanoyl-[acp] + CO2 + Acyl-carrier protein (R04960, EC 2.3.1.179, 2.3.1.41). Catalysed by 3-oxoacyl-[acyl-carrier-protein] synthase I: C4901_07755; 3-oxoacyl-[acyl-carrier-protein] synthase II: fabF.
14) 3-Oxodecanoyl-[acp] <=> (3R)-3-Hydroxydecanoyl-[acyl-carrier protein]. (3R)-3-Hydroxydecanoyl-[acyl-carrier protein] + NADP+ <=> 3-Oxodecanoyl-[acp] + NADPH (R04534, EC 1.1.1.100). Catalysed by 3-oxoacyl-[acyl-carrier protein] reductase: C4901_00600, fabG.
15) (3R)-3-Hydroxydecanoyl-[acyl-carrier protein] <=> trans-Dec-2-enoyl-[acp]. (3R)-3-Hydroxydecanoyl-[acyl-carrier protein] <=> trans-Dec-2-enoyl-[acp] + H2O (R04535, EC 4.2.1.59). Catalysed by 3-hydroxyacyl-[acyl-carrier-protein] dehydratase: fabZ.
16) trans-Dec-2-enoyl-[acp] <=> Decanoyl-[acp]. Decanoyl-[acp] + NAD+ <=> trans-Dec-2-enoyl-[acp] + NADH + H+ (R04961, EC 1.3.1.9). Catalysed by enoyl-[acyl-carrier protein] reductase I: C4901_05820. Alternatively: Decanoyl-[acp] + NADP+ <=> trans-Dec-2-enoyl-[acp] + NADPH + H+ (R04962, EC 1.3.1.10). Catalysed by enoyl-[acyl-carrier protein] reductase I: C4901_05820.
17) Decanoyl-[acp] + Malonyl-[acyl-carrier protein] => 3-Oxododecanoyl-[acp]. Decanoyl-[acp] + Malonyl-[acyl-carrier protein] <=> 3-Oxododecanoyl-[acp] + CO2 + Acyl-carrier protein (R04963, EC 2.3.1.179, 2.3.1.41). Catalysed by 3-oxoacyl-[acyl-carrier-protein] synthase I: C4901_07755; 3-oxoacyl-[acyl-carrier-protein] synthase II: fabF.
18) 3-Oxododecanoyl-[acp] <=> (3R)-3-Hydroxydodecanoyl-[acyl-carrier protein]. (3R)-3-Hydroxydodecanoyl-[acyl-carrier protein] + NADP+ <=> 3-Oxododecanoyl-[acp] + NADPH + H+ (R04964, EC 1.1.1.100). Catalysed by 3-oxoacyl-[acyl-carrier protein] reductase: C4901_00600, fabG.
19) (3R)-3-Hydroxydodecanoyl-[acyl-carrier protein] <=> trans-Dodec-2-enoyl-[acp]. (3R)-3-Hydroxydodecanoyl-[acyl-carrier protein] <=> trans-Dodec-2-enoyl-[acp] + H2O (R04965, EC 4.2.1.59). Catalysed by 3-hydroxyacyl-[acyl-carrier-protein] dehydratase: fabZ.
20) trans-Dodec-2-enoyl-[acp] <=> Dodecanoyl-[acyl-carrier protein]. Dodecanoyl-[acyl-carrier protein] + NAD+ <=> trans-Dodec-2-enoyl-[acp] + NADH + H+ (R04724, EC 1.3.1.9). Catalysed by enoyl-[acyl-carrier protein] reductase I: C4901_05820. Alternatively: Dodecanoyl-[acyl-carrier protein] + NADP+ <=> trans-Dodec-2-enoyl-[acp] + NADPH + H+ (R04725, EC 1.3.1.10). Catalysed by enoyl-[acyl-carrier protein] reductase I: C4901_05820.
21) Dodecanoyl-[acyl-carrier protein] + Malonyl-[acyl-carrier protein] => 3-Oxotetradecanoyl-[acp]. Dodecanoyl-[acyl-carrier protein] + Malonyl-[acyl-carrier protein] <=> 3-Oxotetradecanoyl-[acp] + CO2 + Acyl-carrier protein (R04726, EC 2.3.1.179, 2.3.1.41). Catalysed by 3-oxoacyl-[acyl-carrier-protein] synthase I: C4901_07755; 3-oxoacyl-[acyl-carrier-protein] synthase II: fabF.
22) 3-Oxotetradecanoyl-[acp] <=> (3R)-3-Hydroxytetradecanoyl-[acyl-carrier protein]. (3R)-3-Hydroxytetradecanoyl-[acyl-carrier protein] + NADP+ <=> 3-Oxotetradecanoyl-[acp] + NADPH + H+ (R04566, EC 1.1.1.100). Catalysed by 3-oxoacyl-[acyl-carrier protein] reductase: C4901_00600, fabG.
23) (3R)-3-Hydroxytetradecanoyl-[acyl-carrier protein] <=> trans-Tetradec-2-enoyl-[acp]. (3R)-3-Hydroxytetradecanoyl-[acyl-carrier protein] <=> trans-Tetradec-2-enoyl-[acp] + H2O (R04568, EC 4.2.1.59). Catalysed by 3-hydroxyacyl-[acyl-carrier-protein] dehydratase: fabZ.
24) trans-Tetradec-2-enoyl-[acp] <=> Tetradecanoyl-[acp]. Tetradecanoyl-[acp] + NAD+ <=> trans-Tetradec-2-enoyl-[acp] + NADH + H+ (R04966, EC 1.3.1.9). Catalysed by enoyl-[acyl-carrier protein] reductase I: C4901_05820. Alternatively: Tetradecanoyl-[acp] + NADP+ <=> trans-Tetradec-2-enoyl-[acp] + NADPH + H+ (R04967, EC 1.3.1.10). Catalysed by enoyl-[acyl-carrier protein] reductase I: C4901_05820.
25) Tetradecanoyl-[acp] + Malonyl-[acyl-carrier protein] => 3-Oxohexadecanoyl-[acp]. Tetradecanoyl-[acp] + Malonyl-[acyl-carrier protein] <=> 3-Oxohexadecanoyl-[acp] + CO2 + Acyl-carrier protein (R04968, EC 2.3.1.179, 2.3.1.41). Catalysed by 3-oxoacyl-[acyl-carrier-protein] synthase I: C4901_07755; 3-oxoacyl-[acyl-carrier-protein] synthase II: fabF.
26) 3-Oxohexadecanoyl-[acp] <=> (3R)-3-Hydroxypalmitoyl-[acyl-carrier protein]. (3R)-3-Hydroxypalmitoyl-[acyl-carrier protein] + NADP+ <=> 3-Oxohexadecanoyl-[acp] + NADPH + H+ (R04543, EC 1.1.1.100). Catalysed by 3-oxoacyl-[acyl-carrier protein] reductase: C4901_00600, fabG.
27) (3R)-3-Hydroxypalmitoyl-[acyl-carrier protein] <=> trans-Hexadec-2-enoyl-[acp]. (3R)-3-Hydroxypalmitoyl-[acyl-carrier protein] <=> trans-Hexadec-2-enoyl-[acp] + H2O (R04544, EC 4.2.1.59). Catalysed by 3-hydroxyacyl-[acyl-carrier-protein] dehydratase: fabZ.
28) trans-Hexadec-2-enoyl-[acp] <=> Hexadecanoyl-[acp]. Hexadecanoyl-[acp] + NAD+ <=> trans-Hexadec-2-enoyl-[acp] + NADH + H+ (R04969, EC 1.3.1.9). Catalysed by enoyl-[acyl-carrier protein] reductase I: C4901_05820. Alternatively: Hexadecanoyl-[acp] + NADP+ <=> trans-Hexadec-2-enoyl-[acp] + NADPH + H+ (R04970, EC 1.3.1.10). Catalysed by enoyl-[acyl-carrier protein] reductase I: C4901_05820.

[Fatty acid biosynthesis, initiation (module M00082, complete in this genome)]
1) Acetyl-CoA <=> Malonyl-CoA. ATP + Acetyl-CoA + HCO3- <=> ADP + Orthophosphate + Malonyl-CoA (R00742, EC 6.4.1.2). Catalysed by acetyl-CoA carboxylase, biotin carboxylase subunit: accC (C4901_00530); acetyl-CoA carboxylase carboxyl transferase subunit alpha: C4901_10360; acetyl-CoA carboxylase carboxyl transferase subunit beta: C4901_12800; acetyl-CoA carboxylase biotin carboxyl carrier protein: C4901_00535.
2) Malonyl-CoA => Malonyl-[acyl-carrier protein]. Malonyl-CoA + Acyl-carrier protein <=> CoA + Malonyl-[acyl-carrier protein] (R01626, EC 2.3.1.39). Catalysed by [acyl-carrier-protein] S-malonyltransferase: fabD (C4901_08830).
3) From the substrate of step 1: Acetyl-CoA => Acetyl-[acyl-carrier protein]. Reaction R01624. No gene is listed for this step.
4) Acetyl-[acyl-carrier protein] + Malonyl-[acyl-carrier protein] => Acetoacetyl-[acp]. Reaction R04355 (C4901_07755, fabF), as in step 1 of module M00083.
* Alternative to steps 3-4: Acetyl-CoA + Malonyl-[acyl-carrier protein] => Acetoacetyl-[acp]. Acetyl-CoA + Malonyl-[acyl-carrier protein] <=> Acetoacetyl-[acp] + CoA + CO2 (R10707, EC 2.3.1.180). Catalysed by 3-oxoacyl-[acyl-carrier-protein] synthase III: C4901_08825.

[Further reactions]
* Hexadecanoic acid => Palmitoyl-CoA. ATP + Hexadecanoic acid + CoA <=> AMP + Palmitoyl-CoA + Diphosphate (R01280, EC 6.2.1.3). Catalysed by long-chain-fatty-acid---CoA ligase: C4901_16790.
* Acyl-[acyl-carrier protein] + Malonyl-[acyl-carrier protein] => 3-Oxoacyl-[acyl-carrier protein]. Acyl-[acyl-carrier protein] + Malonyl-[acyl-carrier protein] <=> 3-Oxoacyl-[acyl-carrier protein] + CO2 + Acyl-carrier protein (R02768, EC 2.3.1.179, 2.3.1.41). Catalysed by 3-oxoacyl-[acyl-carrier-protein] synthase I: C4901_07755; 3-oxoacyl-[acyl-carrier-protein] synthase II: fabF.
* 3-Oxoacyl-[acyl-carrier protein] <=> (3R)-3-Hydroxyacyl-[acyl-carrier protein]. (3R)-3-Hydroxyacyl-[acyl-carrier protein] + NADP+ <=> 3-Oxoacyl-[acyl-carrier protein] + NADPH + H+ (R02767, EC 1.1.1.100). Catalysed by 3-oxoacyl-[acyl-carrier protein] reductase: C4901_00600, fabG.
* (3R)-3-Hydroxyacyl-[acyl-carrier protein] <=> trans-2,3-Dehydroacyl-[acyl-carrier protein]. (3R)-3-Hydroxyacyl-[acyl-carrier protein] <=> trans-2,3-Dehydroacyl-[acyl-carrier protein] + H2O (R10208, EC 4.2.1.59). Catalysed by 3-hydroxyacyl-[acyl-carrier-protein] dehydratase: fabZ.
* trans-2,3-Dehydroacyl-[acyl-carrier protein] <=> Acyl-[acyl-carrier protein]. Acyl-[acyl-carrier protein] + NAD+ <=> trans-2,3-Dehydroacyl-[acyl-carrier protein] + NADH + H+ (R01403, EC 1.3.1.9). Catalysed by enoyl-[acyl-carrier protein] reductase I: C4901_05820.
* trans-2,3-Dehydroacyl-[acyl-carrier protein] <=> Acyl-[acyl-carrier protein]. Acyl-[acyl-carrier protein] + NADP+ <=> trans-2,3-Dehydroacyl-[acyl-carrier protein] + NADPH + H+ (R01404, EC 1.3.1.10). Catalysed by enoyl-[acyl-carrier protein] reductase I: C4901_05820.
* Hexadecanoyl-[acp] + Malonyl-[acyl-carrier protein] => 3-Oxostearoyl-[acp]. Hexadecanoyl-[acp] + Malonyl-[acyl-carrier protein] <=> 3-Oxostearoyl-[acp] + Acyl-carrier protein + CO2 (R07762, EC 2.3.1.179, 2.3.1.41). Catalysed by 3-oxoacyl-[acyl-carrier-protein] synthase I: C4901_07755; 3-oxoacyl-[acyl-carrier-protein] synthase II: fabF.
* 3-Oxostearoyl-[acp] <=> (3R)-3-Hydroxyoctadecanoyl-[acyl-carrier protein]. 3-Oxostearoyl-[acp] + NADPH + H+ <=> (3R)-3-Hydroxyoctadecanoyl-[acyl-carrier protein] + NADP+ (R07763, EC 1.1.1.100). Catalysed by 3-oxoacyl-[acyl-carrier protein] reductase: C4901_00600, fabG.
* (3R)-3-Hydroxyoctadecanoyl-[acyl-carrier protein] <=> (2E)-Octadecenoyl-[acp]. (3R)-3-Hydroxyoctadecanoyl-[acyl-carrier protein] <=> (2E)-Octadecenoyl-[acp] + H2O (R07764, EC 2.3.1.-, 4.2.1.-). Catalysed by 3-hydroxyacyl-[acyl-carrier-protein] dehydratase: fabZ.
* (2E)-Octadecenoyl-[acp] <=> Octadecanoyl-[acyl-carrier protein]. (2E)-Octadecenoyl-[acp] + NADH + H+ <=> Octadecanoyl-[acyl-carrier protein] + NAD+ (R07765, EC 1.3.1.9). Catalysed by enoyl-[acyl-carrier protein] reductase I: C4901_05820.
* Long-chain fatty acid => Long-chain acyl-CoA. ATP + Long-chain fatty acid + CoA <=> AMP + Diphosphate + Long-chain acyl-CoA (R00390, EC 6.2.1.3). Catalysed by long-chain-fatty-acid---CoA ligase: C4901_16790.

[Other genes on the map]
* C4901_04145: hypothetical protein [K02078]
* C4901_07735: acyl carrier protein [K02078]
* C4901_08840: acyl carrier protein [K02078]

[Compounds on the reference map, across all species]
Acetyl-CoA; Malonyl-CoA; Palmitoyl-CoA; Acyl-[acyl-carrier protein]; Acyl-carrier protein; Hexadecanoic acid; Malonate; Long-chain fatty acid; 3-Oxoacyl-[acyl-carrier protein]; trans-2,3-Dehydroacyl-[acyl-carrier protein]; (9Z)-Octadecenoic acid; Oleoyl-[acyl-carrier protein]; Malonyl-[acyl-carrier protein]; (3R)-3-Hydroxyacyl-[acyl-carrier protein]; Octadecanoic acid; Decanoic acid; Dodecanoic acid; Long-chain acyl-CoA; Acetyl-[acyl-carrier protein]; Octadecanoyl-[acyl-carrier protein]; cis-Dec-3-enoyl-[acp]; But-2-enoyl-[acyl-carrier protein]; (3R)-3-Hydroxybutanoyl-[acyl-carrier protein]; (3R)-3-Hydroxydecanoyl-[acyl-carrier protein]; (3R)-3-Hydroxyoctanoyl-[acyl-carrier protein]; (3R)-3-Hydroxypalmitoyl-[acyl-carrier protein]; (3R)-3-Hydroxytetradecanoyl-[acyl-carrier protein]; Dodecanoyl-[acyl-carrier protein]; Acetoacetyl-[acp]; Butyryl-[acp]; 3-Oxohexanoyl-[acp]; (3R)-3-Hydroxyhexanoyl-[acyl-carrier protein]; trans-Hex-2-enoyl-[acp]; Hexanoyl-[acp]; 3-Oxooctanoyl-[acp]; trans-Oct-2-enoyl-[acp]; Octanoyl-[acp]; 3-Oxodecanoyl-[acp]; trans-Dec-2-enoyl-[acp]; Decanoyl-[acp]; 3-Oxododecanoyl-[acp]; (3R)-3-Hydroxydodecanoyl-[acyl-carrier protein]; trans-Dodec-2-enoyl-[acp]; 3-Oxotetradecanoyl-[acp]; trans-Tetradec-2-enoyl-[acp]; Tetradecanoyl-[acp]; 3-Oxohexadecanoyl-[acp]; trans-Hexadec-2-enoyl-[acp]; Hexadecanoyl-[acp]; Octanoic acid; Tetradecanoic acid; (9Z)-Hexadecenoic acid; 3-Oxostearoyl-[acp]; (3R)-3-Hydroxyoctadecanoyl-[acyl-carrier protein]; (2E)-Octadecenoyl-[acp]; Hexadecenoyl-[acyl-carrier protein]; Long-chain acyl-[acyl-carrier protein]; n-7 Unsaturated acyl-[acyl-carrier protein]

[Modules complete in this genome]
* beta-Oxidation, acyl-CoA synthesis (M00086)
* Fatty acid biosynthesis, initiation (M00082)
* Fatty acid biosynthesis, elongation (M00083)

[Related pathways]
* Citrate cycle (TCA cycle); Fatty acid degradation; beta-Alanine metabolism; Glycerolipid metabolism; Glycerophospholipid metabolism; Pyruvate metabolism; Lipoic acid metabolism
